Exchange and demand reactions in Gardnerella greenwoodii 00703Dmash
Subsystem of 698960.3 (emmamglass/bacterialvaginosis_interactions), a genome-scale metabolic model of Gardnerella greenwoodii 00703Dmash. It holds 99 reactions.

Boundary reactions, extracellular, both ways: L-met-L-ala; Selenocysteine; 5-Methyltetrahydrofolate; Catechol; 3MOP; Supraene; L-ala-L-gln; Celloheptaose; FADH2; Tetrathionate; L-ala-L-his; Selenite; L-ala-L-leu; L-Malate; Na+; Cl-; Sulfate; Mg; fe3; Tetradecenoyl-CoA; Malonyl-CoA; tetracosanoate; hexadecanoyl-acp; L-alanine-D-glutamate-meso-2,6-diaminoheptanedioate-D-alanine; 3-Oxalomalate; Ca2+; Co3+; K+; Oxaloacetate; Mn2+; UDP-N-acetylglucosamine; Sphinganine 1-phosphate; dAMP; L-Prolinylglycine; 3-Methyl-2-oxobutanoate; Selenate; Farnesyldiphosphate; Farnesylfarnesylgeraniol; Ala-Ala; fructoselysine; Quinolinate; Citrate; Acetyl-ACP; Dethiobiotin; TPP; H2O; H+; Sulfite; methymenaquinol 7; L-Alanine; L-Arginine; L-Asparagine; L-Aspartate; L-Cysteine; L-Glutamine; L-Glutamate; Glycine; L-Histidine; L-Isoleucine; L-Leucine; L-Lysine; L-Methionine; L-Phenylalanine; L-Proline; L-Serine; L-Threonine; L-Tryptophan; L-Tyrosine; L-Valine; D-Glucose; Co2+; Fe2+; Dihydropteroate; Galactose; Phosphopantetheine; 4MOP; Dephospho-CoA; Putrescine; N-Acetylputrescine; Succinate; Niacin; 4-Hydroxybutanoate; Pantoate; Prephenate; 2-Hydroxybutyrate; Cellotetraose; PACT; LL-2,6-Diaminopimelate; octanoate; Citrulline; Cadaverine; 5-10-Methylenetetrahydrofolate; 2-Dehydropantoate; N-Acetyl-D-glucosamine1-phosphate; FAD; NH3; Nitrite; Sarcosine.
Boundary reactions, cytosol, leaves the system: Biomass.